Organism: Nocardiopsis gilva YIM 90087. Proteins placed by automatic annotation (unreviewed entries).

Sub-pathway: 2-hydroxy-3-oxobutyl phosphate from D-ribulose 5-phosphate
Step 1 of 1: 3,4-dihydroxy-2-butanone-4-phosphate synthase (EC 4.1.99.12); GTP cyclohydrolase II (EC 3.5.4.25). Genes: ribBA (CDO52_11920, A0A223S5J3)
  D-ribulose 5-phosphate = (2S)-2-hydroxy-3-oxobutyl phosphate + formate + H(+) [RHEA:18457]
  GTP + 4 H2O = 2,5-diamino-6-hydroxy-4-(5-phosphoribosylamino)-pyrimidine + formate + 2 phosphate + 3 H(+) [RHEA:23704]

Sub-pathway: 5-amino-6-(D-ribitylamino)uracil from GTP
Step 1 of 4: GTP cyclohydrolase II (EC 3.5.4.25). Genes: ribA (CDO52_03855, A0A223S1N6)
  GTP + 4 H2O = 2,5-diamino-6-hydroxy-4-(5-phosphoribosylamino)-pyrimidine + formate + 2 phosphate + 3 H(+) [RHEA:23704]

Sub-pathway: riboflavin from 2-hydroxy-3-oxobutyl phosphate and 5-amino-6-(D-ribitylamino)uracil
Step 1 of 2: 6,7-dimethyl-8-ribityllumazine synthase (EC 2.5.1.78). Genes: ribH (CDO52_11925, A0A223S5I9)
  (2S)-2-hydroxy-3-oxobutyl phosphate + 5-amino-6-(D-ribitylamino)uracil = 6,7-dimethyl-8-(1-D-ribityl)lumazine + phosphate + 2 H2O + H(+) [RHEA:26152]

Pathway: riboflavin biosynthesis (cofactor biosynthesis) in Nocardiopsis gilva YIM 90087.
